Lipoprotein biosynthesis (diacylglyceryl transfer) in Eremococcus coleocola ACS-139-V-Col8

Class: Protein modification. Proteins placed by automatic annotation (unreviewed entries).

Member: phosphatidylglycerol--prolipoprotein diacylglyceryl transferase (EC 2.5.1.145). Genes: lgt (HMPREF9257_0176, E4KMW3)
  L-cysteinyl-[prolipoprotein] + a 1,2-diacyl-sn-glycero-3-phospho-(1'-sn-glycerol) = an S-1,2-diacyl-sn-glyceryl-L-cysteinyl-[prolipoprotein] + sn-glycerol 1-phosphate + H(+) [RHEA:56712]
